Organism: Hordeum vulgare

Inferred computationally, by protein orthology, from the curated rice pathway; names of forms and residue numbers follow that pathway's proteins.

Steps:

Reaction 1: glutamate synthesis (NADH dependent) plastidic
Reaction: NADH + H+ + L-Gln + 2OG -> NAD+ + 2 L-Glu
Takes place in: plastid stroma
Catalyst: LOC123444122, glutamate synthase (NADH) activity (EC 1.4.1.14)
Where:
  L-Gln = L-glutamine zwitterion
  2OG = 2-oxoglutarate(2-)
  L-Glu = L-glutamate(1-)
Follows, from another pathway: Formation of L-Gln from L-Glu in cytosol

Participating genes (1): LOC123444122

Pathway: Glutamate biosynthesis IV
Plant Reactome R-HVU-1119535; GO: L-glutamate biosynthetic process (GO:0097054)

Part of: Amino acid biosynthesis